Ascorbate and aldarate metabolism - Secundilactobacillus malefermentans
KEGG pathway lmae00053
Organism: Secundilactobacillus malefermentans (Prokaryotes > Bacteria > Bacilli > Secundilactobacillus)
The steps and any description are KEGG's general ones. This genome's genes are matched to them by orthology.
Only part of this genome's gene assignments is listed here.
Class: Metabolism > Carbohydrate metabolism

Reactions
* L-Ribulose 5-phosphate <=> D-Xylulose 5-phosphate (R05850, EC 5.1.3.4). Catalysed by L-ribulose-5-phosphate 4-epimerase: FGL90_06065.
